1,2-propanediol degradation in Cohnella endophytica

Class: Polyol metabolism. Proteins placed by automatic annotation (unreviewed entries).

Member: phosphate propanoyltransferase (EC 2.3.1.222). Genes: pduL (D7Z26_10155, A0A494XYD6)
  propanoyl-CoA + phosphate = propanoyl phosphate + CoA [RHEA:28046]
